Purine metabolism - Komagataeibacter sucrofermentans
KEGG pathway ksu00230
Organism: Komagataeibacter sucrofermentans (Prokaryotes > Bacteria > Alphaproteobacteria > Komagataeibacter)
Derived from the reference map by orthology, which does not show that the pathway is active here.
Class: Metabolism > Nucleotide metabolism

## De novo purine biosynthesis, PRPP + glutamine => IMP (module M00048, complete in this genome)
1) 5-Phospho-alpha-D-ribose 1-diphosphate + L-Glutamine => 5-Phosphoribosylamine. 5-Phosphoribosylamine + Diphosphate + L-Glutamate <=> L-Glutamine + 5-Phospho-alpha-D-ribose 1-diphosphate + H2O (R01072, EC 2.4.2.14). Catalysed by amidophosphoribosyltransferase: purF (ACM0P6_10585).
2) 5-Phosphoribosylamine => 5'-Phosphoribosylglycinamide. ATP + 5-Phosphoribosylamine + Glycine <=> ADP + Orthophosphate + 5'-Phosphoribosylglycinamide (R04144, EC 6.3.4.13). Catalysed by phosphoribosylamine---glycine ligase: purD (ACM0P6_10565).
3) 5'-Phosphoribosylglycinamide => 5'-Phosphoribosyl-N-formylglycinamide. 10-Formyltetrahydrofolate + 5'-Phosphoribosylglycinamide <=> Tetrahydrofolate + 5'-Phosphoribosyl-N-formylglycinamide (R04325, EC 2.1.2.2). Catalysed by phosphoribosylglycinamide formyltransferase 1: purN (ACM0P6_13230).
4) 5'-Phosphoribosyl-N-formylglycinamide => 2-(Formamido)-N1-(5'-phosphoribosyl)acetamidine. ATP + 5'-Phosphoribosyl-N-formylglycinamide + L-Glutamine + H2O <=> ADP + Orthophosphate + 2-(Formamido)-N1-(5'-phosphoribosyl)acetamidine + L-Glutamate (R04463, EC 6.3.5.3). Catalysed by phosphoribosylformylglycinamidine synthase subunit PurS: purS (ACM0P6_04375); phosphoribosylformylglycinamidine synthase subunit PurQ / glutaminase: purQ (ACM0P6_04365); phosphoribosylformylglycinamidine synthase subunit PurL: purL (ACM0P6_04360).
5) 2-(Formamido)-N1-(5'-phosphoribosyl)acetamidine => Aminoimidazole ribotide. ATP + 2-(Formamido)-N1-(5'-phosphoribosyl)acetamidine <=> ADP + Orthophosphate + Aminoimidazole ribotide (R04208, EC 6.3.3.1). Catalysed by phosphoribosylformylglycinamidine cyclo-ligase: purM (ACM0P6_13235).
6) Aminoimidazole ribotide => 5-Carboxyamino-1-(5-phospho-D-ribosyl)imidazole. ATP + Aminoimidazole ribotide + HCO3- <=> ADP + Orthophosphate + 5-Carboxyamino-1-(5-phospho-D-ribosyl)imidazole (R07404, EC 6.3.4.18). Catalysed by 5-(carboxyamino)imidazole ribonucleotide synthase: ACM0P6_13365.
7) 5-Carboxyamino-1-(5-phospho-D-ribosyl)imidazole <=> 1-(5-Phospho-D-ribosyl)-5-amino-4-imidazolecarboxylate (R07405, EC 5.4.99.18). Catalysed by 5-(carboxyamino)imidazole ribonucleotide mutase: purE (ACM0P6_13370).
8) 1-(5-Phospho-D-ribosyl)-5-amino-4-imidazolecarboxylate <=> 1-(5'-Phosphoribosyl)-5-amino-4-(N-succinocarboxamide)-imidazole. ATP + 1-(5-Phospho-D-ribosyl)-5-amino-4-imidazolecarboxylate + L-Aspartate <=> ADP + Orthophosphate + 1-(5'-Phosphoribosyl)-5-amino-4-(N-succinocarboxamide)-imidazole (R04591, EC 6.3.2.6). Catalysed by phosphoribosylaminoimidazole-succinocarboxamide synthase: purC (ACM0P6_04380).
9) 1-(5'-Phosphoribosyl)-5-amino-4-(N-succinocarboxamide)-imidazole <=> 1-(5'-Phosphoribosyl)-5-amino-4-imidazolecarboxamide. 1-(5'-Phosphoribosyl)-5-amino-4-(N-succinocarboxamide)-imidazole <=> Fumarate + 1-(5'-Phosphoribosyl)-5-amino-4-imidazolecarboxamide (R04559, EC 4.3.2.2). Catalysed by adenylosuccinate lyase: purB (ACM0P6_04390).
10) 1-(5'-Phosphoribosyl)-5-amino-4-imidazolecarboxamide => 1-(5'-Phosphoribosyl)-5-formamido-4-imidazolecarboxamide. 10-Formyltetrahydrofolate + 1-(5'-Phosphoribosyl)-5-amino-4-imidazolecarboxamide <=> Tetrahydrofolate + 1-(5'-Phosphoribosyl)-5-formamido-4-imidazolecarboxamide (R04560, EC 2.1.2.3). Catalysed by phosphoribosylaminoimidazolecarboxamide formyltransferase / IMP cyclohydrolase: purH (ACM0P6_09505).
11) 1-(5'-Phosphoribosyl)-5-formamido-4-imidazolecarboxamide <=> IMP. IMP + H2O <=> 1-(5'-Phosphoribosyl)-5-formamido-4-imidazolecarboxamide (R01127, EC 3.5.4.10). Catalysed by phosphoribosylaminoimidazolecarboxamide formyltransferase / IMP cyclohydrolase: purH.

## Guanine ribonucleotide biosynthesis, IMP => GDP,GTP (module M00050, complete in this genome)
1) IMP => Xanthosine 5'-phosphate. IMP + NAD+ + H2O <=> Xanthosine 5'-phosphate + NADH + H+ (R01130, EC 1.1.1.205). Catalysed by IMP dehydrogenase: guaB (ACM0P6_03995).
2) Xanthosine 5'-phosphate => GMP. ATP + Xanthosine 5'-phosphate + Ammonia <=> AMP + Diphosphate + GMP (R01230, EC 6.3.5.2). Catalysed by GMP synthase (glutamine-hydrolysing): guaA (ACM0P6_04560). Alternatively: ATP + Xanthosine 5'-phosphate + L-Glutamine + H2O <=> AMP + Diphosphate + GMP + L-Glutamate (R01231, EC 6.3.5.2). Catalysed by GMP synthase (glutamine-hydrolysing): guaA.
3) GMP <=> GDP. ATP + GMP <=> ADP + GDP (R00332, EC 2.7.4.8). Catalysed by guanylate kinase: gmk (ACM0P6_09410).
4) GDP <=> GTP. ATP + GDP <=> ADP + GTP (R00330, EC 2.7.4.6). Catalysed by nucleoside-diphosphate kinase: ndk (ACM0P6_13225).

## Adenine ribonucleotide biosynthesis, IMP => ADP,ATP (module M00049, complete in this genome)
1) IMP => N6-(1,2-Dicarboxyethyl)-AMP. GTP + IMP + L-Aspartate <=> GDP + Orthophosphate + N6-(1,2-Dicarboxyethyl)-AMP (R01135, EC 6.3.4.4). Catalysed by adenylosuccinate synthase: ACM0P6_12305.
2) N6-(1,2-Dicarboxyethyl)-AMP => AMP. N6-(1,2-Dicarboxyethyl)-AMP <=> Fumarate + AMP (R01083, EC 4.3.2.2). Catalysed by adenylosuccinate lyase: purB.
3) AMP <=> ADP. ATP + AMP <=> 2 ADP (R00127, EC 2.7.4.3). Catalysed by adenylate kinase: ACM0P6_06080, ACM0P6_08995.
4) ADP <=> ATP. ATP + NDP <=> ADP + Nucleoside triphosphate (R00331, EC 2.7.4.6). Catalysed by nucleoside-diphosphate kinase: ndk.

## Deoxyribonucleotide biosynthesis, ADP/GDP/CDP/UDP => dATP/dGTP/dCTP/dUTP (module M00053, complete in this genome)
1) ADP => dADP. dADP + Thioredoxin disulfide + H2O <=> Thioredoxin + ADP (R02017, EC 1.17.4.1). Catalysed by ribonucleoside-diphosphate reductase alpha chain: ACM0P6_03940; ribonucleoside-diphosphate reductase beta chain: ACM0P6_05070.
2) dADP <=> dATP. ATP + dADP <=> ADP + dATP (R01137, EC 2.7.4.6). Catalysed by nucleoside-diphosphate kinase: ndk.
3) New starting compound: GDP => dGDP. dGDP + Thioredoxin disulfide + H2O <=> GDP + Thioredoxin (R02019, EC 1.17.4.1). Catalysed by ribonucleoside-diphosphate reductase alpha chain: ACM0P6_03940; ribonucleoside-diphosphate reductase beta chain: ACM0P6_05070.
4) dGDP <=> dGTP. ATP + dGDP <=> ADP + dGTP (R01857, EC 2.7.4.6). Catalysed by nucleoside-diphosphate kinase: ndk.
5) New starting compound: CDP => dCDP. dCDP + Thioredoxin disulfide + H2O <=> Thioredoxin + CDP (R02024, EC 1.17.4.1). Catalysed by ribonucleoside-diphosphate reductase alpha chain: ACM0P6_03940; ribonucleoside-diphosphate reductase beta chain: ACM0P6_05070.
6) dCDP => dCTP. ATP + dCDP <=> ADP + dCTP (R02326, EC 2.7.4.6). Catalysed by nucleoside-diphosphate kinase: ndk.
7) New starting compound: UDP => dUDP. dUDP + Thioredoxin disulfide + H2O <=> Thioredoxin + UDP (R02018, EC 1.17.4.1). Catalysed by ribonucleoside-diphosphate reductase alpha chain: ACM0P6_03940; ribonucleoside-diphosphate reductase beta chain: ACM0P6_05070.
8) dUDP => dUTP. ATP + dUDP <=> ADP + dUTP (R02331, EC 2.7.4.6). Catalysed by nucleoside-diphosphate kinase: ndk.

## Purine degradation, xanthine => urea (module M00546, partly present)
1) Xanthine => Urate. Xanthine + NAD+ + H2O <=> Urate + NADH + H+ (R02103, EC 1.17.1.4). Catalysed by xanthine dehydrogenase YagR molybdenum-binding subunit: ACM0P6_00420; xanthine dehydrogenase YagS FAD-binding subunit: ACM0P6_00425; xanthine dehydrogenase small subunit: xdhA (ACM0P6_13260); xanthine dehydrogenase large subunit: xdhB (ACM0P6_13265); xanthine dehydrogenase YagT iron-sulfur-binding subunit: ACM0P6_00430.
2) Urate => 5-Hydroxyisourate. Urate + NADH + H+ + Oxygen <=> 5-Hydroxyisourate + NAD+ + H2O (R09514, EC 1.14.13.113). Catalysed by FAD-dependent urate hydroxylase: ACM0P6_00890, ACM0P6_13280.
3) 5-Hydroxyisourate => 5-Hydroxy-2-oxo-4-ureido-2,5-dihydro-1H-imidazole-5-carboxylate. 5-Hydroxyisourate + H2O <=> 5-Hydroxy-2-oxo-4-ureido-2,5-dihydro-1H-imidazole-5-carboxylate (R06601, EC 3.5.2.17). Catalysed by 5-hydroxyisourate hydrolase: uraH (ACM0P6_13320).
4) 5-Hydroxy-2-oxo-4-ureido-2,5-dihydro-1H-imidazole-5-carboxylate => (S)-Allantoin. 5-Hydroxy-2-oxo-4-ureido-2,5-dihydro-1H-imidazole-5-carboxylate <=> (S)-Allantoin + CO2 (R06604, EC 4.1.1.97). Catalysed by 2-oxo-4-hydroxy-4-carboxy-5-ureidoimidazoline decarboxylase: uraD (ACM0P6_13315).
5) (S)-Allantoin <=> Allantoate. (S)-Allantoin + H2O <=> Allantoate (R02425, EC 3.5.2.5). Catalysed by allantoinase: puuE (ACM0P6_13310).
6) Allantoate <=> Urea. Reaction R02422. No gene is listed for this step.

## Adenine ribonucleotide degradation, AMP => Urate (module M00958, partly present)
1) AMP => IMP. Reaction R00181. No gene is listed for this step.
2) IMP => Inosine. Reaction R01126. No gene is listed for this step.
3) From the substrate of step 1: AMP => Adenosine. Reaction R00183. No gene is listed for this step.
4) Adenosine => Inosine. Adenosine + H2O <=> Inosine + Ammonia (R01560, EC 3.5.4.4). Catalysed by purine-nucleoside/S-methyl-5'-thioadenosine phosphorylase / adenosine deaminase: pgeF (ACM0P6_11375).
5) Inosine <=> Hypoxanthine. Inosine + Orthophosphate <=> Hypoxanthine + alpha-D-Ribose 1-phosphate (R01863, EC 2.4.2.1). Catalysed by purine-nucleoside/S-methyl-5'-thioadenosine phosphorylase / adenosine deaminase: pgeF.
6) Hypoxanthine => Xanthine. Hypoxanthine + NAD+ + H2O <=> Xanthine + NADH + H+ (R01768, EC 1.17.1.4). Catalysed by xanthine dehydrogenase YagR molybdenum-binding subunit: ACM0P6_00420; xanthine dehydrogenase YagS FAD-binding subunit: ACM0P6_00425; xanthine dehydrogenase small subunit: xdhA; xanthine dehydrogenase large subunit: xdhB; xanthine dehydrogenase YagT iron-sulfur-binding subunit: ACM0P6_00430.
7) Xanthine => Urate. Reaction R02103 (ACM0P6_00420, ACM0P6_00425, xdhA, xdhB, ACM0P6_00430), as in step 1 of module M00546.

## Guanine ribonucleotide degradation, GMP => Urate (module M00959, partly present)
1) GMP => Guanosine. Reaction R01227. No gene is listed for this step.
2) Guanosine <=> Guanine. Guanosine + Orthophosphate <=> Guanine + alpha-D-Ribose 1-phosphate (R02147, EC 2.4.2.1). Catalysed by purine-nucleoside/S-methyl-5'-thioadenosine phosphorylase / adenosine deaminase: pgeF.
3) Guanine => Xanthine. Guanine + H2O <=> Xanthine + Ammonia (R01676, EC 3.5.4.3). Catalysed by guanine deaminase: guaD (ACM0P6_04640).
4) Xanthine => Urate. Reaction R02103 (ACM0P6_00420, ACM0P6_00425, xdhA, xdhB, ACM0P6_00430), as in step 1 of module M00546.

## Further reactions
* D-Ribose 5-phosphate => 5-Phospho-alpha-D-ribose 1-diphosphate. ATP + D-Ribose 5-phosphate <=> AMP + 5-Phospho-alpha-D-ribose 1-diphosphate (R01049, EC 2.7.6.1). Catalysed by ribose-phosphate pyrophosphokinase: ACM0P6_11385.
* 1-(5'-Phosphoribosyl)-5-amino-4-imidazolecarboxamide <=> 5-Amino-4-imidazolecarboxyamide. 1-(5'-Phosphoribosyl)-5-amino-4-imidazolecarboxamide + Diphosphate <=> 5-Amino-4-imidazolecarboxyamide + 5-Phospho-alpha-D-ribose 1-diphosphate (R04378, EC 2.4.2.7). Catalysed by adenine phosphoribosyltransferase: ACM0P6_10050.
* AMP => Adenine. AMP + H2O <=> Adenine + D-Ribose 5-phosphate (R00182, EC 3.2.2.4). Catalysed by AMP nucleosidase: ACM0P6_11050.
* Adenine => Hypoxanthine. Adenine + H2O <=> Hypoxanthine + Ammonia (R01244, EC 3.5.4.2). Catalysed by adenine deaminase: ade (ACM0P6_10495).
* dAMP <=> dADP. ATP + dAMP <=> ADP + dADP (R01547, EC 2.7.4.3). Catalysed by adenylate kinase: ACM0P6_06080, ACM0P6_08995.
* AMP <=> Adenine. AMP + Diphosphate <=> Adenine + 5-Phospho-alpha-D-ribose 1-diphosphate (R00190, EC 2.4.2.7). Catalysed by adenine phosphoribosyltransferase: ACM0P6_10050.
* Adenosine <=> Adenine. Adenosine + Orthophosphate <=> Adenine + alpha-D-Ribose 1-phosphate (R01561, EC 2.4.2.1). Catalysed by purine-nucleoside/S-methyl-5'-thioadenosine phosphorylase / adenosine deaminase: pgeF.
* Xanthine => Xanthosine 5'-phosphate. Xanthosine 5'-phosphate + Diphosphate <=> Xanthine + 5-Phospho-alpha-D-ribose 1-diphosphate (R02142, EC 2.4.2.22). Catalysed by xanthine phosphoribosyltransferase: gpt (ACM0P6_04890).
* Allantoate => (S)-Ureidoglycine. Allantoate + H2O <=> (S)-Ureidoglycine + Ammonia + CO2 (R02423, EC 3.5.3.9). Catalysed by allantoate deiminase: ACM0P6_13300.
* Urea => HCO3- + Ammonia. Urea + 2 H2O <=> HCO3- + 2 Ammonia (R13420, EC 3.5.1.5). Catalysed by urease subunit alpha: ureC (ACM0P6_00820); urease subunit beta: ACM0P6_00815; urease subunit gamma: ACM0P6_00810.
* Oxamate => Oxalate + Ammonia. Oxamate + H2O <=> Oxalate + Ammonia (R11617, EC 3.5.1.126). Catalysed by oxamate amidohydrolase: ACM0P6_13295.
* (S)-Ureidoglycine => Glycine + Oxalureate. (S)-Ureidoglycine + Glyoxylate <=> Glycine + Oxalureate (R10908, EC 2.6.1.112). Catalysed by (S)-ureidoglycine---glyoxylate transaminase: ACM0P6_13305.
* ATP => AMP. ATP + H2O <=> AMP + Diphosphate (R00087, EC 3.6.1.9). Catalysed by nucleoside triphosphate diphosphatase: mazG (ACM0P6_12280).
* Guanine => GMP. GMP + Diphosphate <=> Guanine + 5-Phospho-alpha-D-ribose 1-diphosphate (R01229, EC 2.4.2.22). Catalysed by xanthine phosphoribosyltransferase: gpt.
* dGTP => dGMP. dGTP + H2O <=> dGMP + Diphosphate (R01855, EC 3.6.1.-). Catalysed by XTP/dITP diphosphohydrolase: rdgB (ACM0P6_10180).
* dGMP <=> dGDP. ATP + dGMP <=> ADP + dGDP (R02090, EC 2.7.4.8). Catalysed by guanylate kinase: gmk.
* N6-Succino-2-amino-2'-deoxyadenylate => dZMP. N6-Succino-2-amino-2'-deoxyadenylate <=> dZMP + Fumarate (R12851, EC 4.3.2.2). Catalysed by adenylosuccinate lyase: purB.
* dZMP => dZDP. dZMP + ATP <=> dZDP + ADP (R12852, EC 2.7.4.8). Catalysed by guanylate kinase: gmk.
* dZDP => dZTP. dZDP + ATP <=> dZTP + ADP (R12853, EC 2.7.4.6). Catalysed by nucleoside-diphosphate kinase: ndk.
* dGTP => Deoxyguanosine. dGTP + H2O <=> Deoxyguanosine + Triphosphate (R01856, EC 3.1.5.1). Catalysed by dGTPase: dgt (ACM0P6_01920).
* GTP => GMP. GTP + H2O <=> GMP + Diphosphate (R00426, EC 3.6.1.9). Catalysed by nucleoside triphosphate diphosphatase: mazG.
* GTP => Guanosine 3'-diphosphate 5'-triphosphate. ATP + GTP <=> AMP + Guanosine 3'-diphosphate 5'-triphosphate (R00429, EC 2.7.6.5). Catalysed by GTP diphosphokinase / guanosine-3',5'-bis(diphosphate) 3'-diphosphatase: ACM0P6_12665.
* Guanosine 3'-diphosphate 5'-triphosphate <=> Guanosine 3',5'-bis(diphosphate). Guanosine 3'-diphosphate 5'-triphosphate + H2O <=> Guanosine 3',5'-bis(diphosphate) + Orthophosphate (R03409, EC 3.6.1.11, 3.6.1.40). Catalysed by exopolyphosphatase / guanosine-5'-triphosphate,3'-diphosphate pyrophosphatase: ACM0P6_03755, ACM0P6_13250.
* Guanosine 3',5'-bis(diphosphate) <=> GDP. Guanosine 3',5'-bis(diphosphate) + H2O <=> GDP + Diphosphate (R00336, EC 3.1.7.2). Catalysed by GTP diphosphokinase / guanosine-3',5'-bis(diphosphate) 3'-diphosphatase: ACM0P6_12665.
* IDP <=> ITP. ATP + IDP <=> ADP + ITP (R00722, EC 2.7.4.6). Catalysed by nucleoside-diphosphate kinase: ndk.
* ITP => IMP. ITP + H2O <=> IMP + Diphosphate (R00720, EC 3.6.1.66). Catalysed by XTP/dITP diphosphohydrolase: rdgB; nucleoside triphosphate diphosphatase: mazG.
* ADP-ribose => D-Ribose 5-phosphate. ADP-ribose + H2O <=> AMP + D-Ribose 5-phosphate (R01054, EC 3.6.1.13, 3.6.1.-). Catalysed by ADP-ribose diphosphatase: ACM0P6_01370.
* alpha-D-Ribose 1-phosphate <=> D-Ribose 5-phosphate (R01057, EC 5.4.2.2). Catalysed by phosphoglucomutase: pgm (ACM0P6_03090).
* XTP => Xanthosine 5'-phosphate. XTP + H2O <=> Xanthosine 5'-phosphate + Diphosphate (R02720, EC 3.6.1.66). Catalysed by XTP/dITP diphosphohydrolase: rdgB.
* dIDP <=> dITP. ATP + dIDP <=> ADP + dITP (R03530, EC 2.7.4.6). Catalysed by nucleoside-diphosphate kinase: ndk.
* dITP => 2'-Deoxyinosine 5'-phosphate. dITP + H2O <=> 2'-Deoxyinosine 5'-phosphate + Diphosphate (R03531, EC 3.6.1.66). Catalysed by XTP/dITP diphosphohydrolase: rdgB.
* 2',3'-Cyclic AMP => 3'-AMP. 2',3'-Cyclic AMP + H2O <=> 3'-AMP (R03537, EC 3.1.4.16). Catalysed by 2',3'-cyclic-nucleotide 2'-phosphodiesterase: ACM0P6_11045.
* 2',3'-Cyclic GMP => Guanosine 3'-phosphate. 2',3'-Cyclic GMP + H2O <=> Guanosine 3'-phosphate (R05135, EC 3.1.4.16). Catalysed by 2',3'-cyclic-nucleotide 2'-phosphodiesterase: ACM0P6_11045.
* Sulfate => Adenylyl sulfate. ATP + Sulfate <=> Diphosphate + Adenylyl sulfate (R00529, EC 2.7.7.4). Catalysed by bifunctional enzyme CysN/CysC: cysC (ACM0P6_03310); sulfate adenylyltransferase subunit 2: cysD (ACM0P6_03315).
* Adenylyl sulfate => 3'-Phosphoadenylyl sulfate. ATP + Adenylyl sulfate <=> ADP + 3'-Phosphoadenylyl sulfate (R00509, EC 2.7.1.25). Catalysed by bifunctional enzyme CysN/CysC: cysC.

## Modules complete in this genome
* De novo purine biosynthesis, PRPP + glutamine => IMP (M00048)
* Adenine ribonucleotide biosynthesis, IMP => ADP,ATP (M00049)
* Guanine ribonucleotide biosynthesis, IMP => GDP,GTP (M00050)
* Deoxyribonucleotide biosynthesis, ADP/GDP/CDP/UDP => dATP/dGTP/dCTP/dUTP (M00053)
* PRPP biosynthesis, ribose-5P => PRPP (M00005)
